Purine salvage in Robiginitalea biformata HTCC2501

Genome GCF_000024125.1 (Bacteroidota); 3 of 5 orthologous groups present.

- XapA, Purine nucleoside phosphorylase (COG0005; EC 2.4.2.1): RB2501_RS05340 (WP_015753736.1, 271 aa)
- Apt, Adenine/guanine phosphoribosyltransferases (COG0503; EC 2.4.2.7): RB2501_RS07520 (WP_015754168.1, 170 aa)
- HptA, Hypoxanthine-guanine phosphoribosyltransferase (COG0634; EC 2.4.2.8): RB2501_RS15970 (WP_015753932.1, 371 aa)
Not found in this genome: DeoD (COG0813), Hpt1 (COG2236)
